Organism: Telmatocola sphagniphila SP2T, genome GCF_018398935.1 (Planctomycetota); 31 of 33 orthologous groups of one pathway present.

- RplA, Ribosomal protein L1 (COG0081): KIH39_RS26030 (WP_213497026.1, 271 aa)
- RplB, Ribosomal protein L2 (COG0090): KIH39_RS18630 (WP_213494735.1, 285 aa)
- RplC, Ribosomal protein L3 (COG0087): KIH39_RS24695 (WP_213496535.1, 233 aa)
- RplD, Ribosomal protein L4 (COG0088): KIH39_RS18640 (WP_213494737.1, 221 aa)
- RplE, Ribosomal protein L5 (COG0094): KIH39_RS18590 (WP_213494727.1, 180 aa)
- RplF, Ribosomal protein L6P/L9E (COG0097): KIH39_RS18575 (WP_213494724.1, 187 aa)
- RplI, Ribosomal protein L9 (COG0359): KIH39_RS00880 (WP_213497395.1, 185 aa)
- RplJ, Ribosomal protein L10 (COG0244): KIH39_RS26025 (WP_213497024.1, 184 aa)
- RplK, Ribosomal protein L11 (COG0080): KIH39_RS26035 (WP_213497028.1, 154 aa)
- RplL, Ribosomal protein L7/L12 (COG0222): KIH39_RS25475 (WP_213496824.1, 95 aa), KIH39_RS26020 (WP_213497022.1, 134 aa)
- RplM, Ribosomal protein L13 (COG0102): KIH39_RS12215 (WP_213499804.1, 143 aa)
- RplN, Ribosomal protein L14 (COG0093): KIH39_RS18595 (WP_213494728.1, 121 aa)
- RplO, Ribosomal protein L15 (COG0200): KIH39_RS18560 (WP_213494721.1, 167 aa)
- RplP, Ribosomal protein L16/L10AE (COG0197): KIH39_RS18610 (WP_246539340.1, 135 aa)
- RplQ, Ribosomal protein L17 (COG0203): KIH39_RS25795 (WP_213496941.1, 160 aa)
- RplR, Ribosomal protein L18 (COG0256): KIH39_RS18570 (WP_213494723.1, 118 aa)
- RplS, Ribosomal protein L19 (COG0335): KIH39_RS02685 (WP_213497734.1, 141 aa)
- RplT, Ribosomal protein L20 (COG0292): KIH39_RS11560 (WP_213499564.1, 122 aa)
- RplU, Ribosomal protein L21 (COG0261): KIH39_RS13935 (WP_213493850.1, 102 aa)
- RplV, Ribosomal protein L22 (COG0091): KIH39_RS18620 (WP_213494733.1, 113 aa)
- RplW, Ribosomal protein L23 (COG0089): KIH39_RS18635 (WP_213494736.1, 120 aa)
- RplX, Ribosomal protein L24 (COG0198): KIH39_RS13335 (WP_213493736.1, 115 aa)
- RplY, Ribosomal protein L25 (general stress protein Ctc) (COG1825): KIH39_RS00900 (WP_213497399.1, 211 aa)
- RpmA, Ribosomal protein L27 (COG0211): KIH39_RS02915 (WP_213497777.1, 88 aa)
- RpmB, Ribosomal protein L28 (COG0227): KIH39_RS23745 (WP_213496137.1, 86 aa)
- RpmC, Ribosomal protein L29 (COG0255): KIH39_RS18605 (WP_213494730.1, 71 aa)
- RpmE, Ribosomal protein L31 (COG0254): KIH39_RS17140 (WP_213494441.1, 84 aa)
- RpmF, Ribosomal protein L32 (COG0333): KIH39_RS05055 (WP_213498177.1, 65 aa)
- RpmG, Ribosomal protein L33 (COG0267): KIH39_RS17135 (WP_213494440.1, 55 aa)
- RpmI, Ribosomal protein L35 (COG0291): KIH39_RS11565 (WP_213499565.1, 65 aa)
- RpmJ, Ribosomal protein L36 (COG0257): KIH39_RS25770 (WP_213496931.1, 37 aa)
Not found in this genome: RpmD (COG1841), RpmH (COG0230)

Pathway or system: Ribosome 50S subunit.
